Purine nucleoside salvage in Actinomadura syzygii

Class: Purine metabolism. Proteins placed by automatic annotation (unreviewed entries).

Member: purine-nucleoside phosphorylase (EC 2.4.2.1). Genes: FXF65_34700 (A0A5D0TVP5)
  a purine 2'-deoxy-D-ribonucleoside + phosphate = a purine nucleobase + 2-deoxy-alpha-D-ribose 1-phosphate [RHEA:36431]
